One subsystem of EMBL GEMs Marinobacter daepoensis DSM 16072, a genome-scale metabolic model of Marinobacter daepoensis DSM 16072: 18 reactions and 23 genes.
The model file names no subsystems; reactions are grouped by the subsystem or pathway that their identifiers have in BiGG, VMH, KEGG or MetaCyc, so a group may be only a fragment of its pathway.

- Ethanol + NADP+ <-> Acetaldehyde + H+ + NADPH in the cytosol. Alcohol dehydrogenase (ethanol, NADP) (EC 1.1.1.1, 1.1.1.184, 1.1.1.2), encoded by WP_029653525.1.
- D-Glycerate 2-phosphate <-> H2O + Phosphoenolpyruvate in the cytosol. Enolase (EC 4.2.1.11), encoded by WP_029655412.1.
- ADP + H+ + Phosphoenolpyruvate -> ATP + Pyruvate in the cytosol. Pyruvate kinase (EC 2.7.1.40), encoded by WP_029653893.1 or WP_029653920.1.
- CoA + NAD+ + Pyruvate -> Acetyl-CoA + CO2 + NADH in the cytosol. Pyruvate dehydrogenase (EC 2.3.1.12), encoded by WP_029652337.1 and WP_029652338.1 and WP_029653639.1.
- ATP + H2O + Pyruvate -> AMP + 2 H+ + Phosphoenolpyruvate + Phosphate in the cytosol. Phosphoenolpyruvate synthase (EC 2.7.9.2), encoded by WP_029653937.1.
- D-Fructose 1,6-bisphosphate <-> Dihydroxyacetone phosphate + Glyceraldehyde 3-phosphate in the cytosol. Fructose-bisphosphate aldolase (EC 4.1.2.13), encoded by WP_029652555.1.
- Dihydroxyacetone phosphate <-> Glyceraldehyde 3-phosphate in the cytosol. Triose-phosphate isomerase (EC 5.3.1.1), encoded by WP_029652314.1.
- Glyceraldehyde 3-phosphate + NAD+ + Phosphate <-> 3-Phospho-D-glyceroyl phosphate + H+ + NADH in the cytosol. Glyceraldehyde-3-phosphate dehydrogenase (EC 1.2.1.59), encoded by WP_029653980.1 or WP_029654586.1.
- 3-Phospho-D-glyceroyl phosphate + H+ + NADPH -> Glyceraldehyde 3-phosphate + NADP+ + Phosphate in the cytosol. Glyceraldehyde-3-phosphate dehydrogenase (NAD(P)+) (phosphorylating) (EC 1.2.1.59), encoded by WP_029654586.1.
- 3-Phospho-D-glycerate + ATP <-> 3-Phospho-D-glyceroyl phosphate + ADP in the cytosol. Phosphoglycerate kinase (EC 2.7.2.3), encoded by WP_029652314.1 or WP_029652554.1.
- ATP + D-Glucose -> ADP + D-Glucose 6-phosphate + H+ in the cytosol. Hexokinase (D-glucose:ATP) (EC 2.7.1.2), encoded by WP_029653891.1.
- D-Glucose 6-phosphate <-> D-Fructose 6-phosphate in the cytosol. Glucose-6-phosphate isomerase (EC 5.3.1.9), encoded by WP_029654477.1.
- D-Glycerate 2-phosphate <-> 3-Phospho-D-glycerate in the cytosol. Phosphoglycerate mutase (EC 5.4.2.12), encoded by WP_029652412.1 or WP_029653353.1.
- Glycogen -> Branching glycogen in the cytosol. 1,4-alpha-glucan branching enzyme (glycogen -> bglycogen) (EC 2.4.1.18), encoded by WP_029653482.1.
- Branching glycogen + Phosphate -> D-Glucose 1-phosphate in the cytosol. Glycogen phosphorylase (EC 2.4.1.1), no gene assigned.
- ATP + D-Glucose 1-phosphate + H+ -> ADPglucose + Diphosphate in the cytosol. Glucose-1-phosphate adenylyltransferase (EC 2.7.7.27), encoded by WP_029653483.1.
- ADPglucose -> ADP + Glycogen + H+ in the cytosol. Glycogen synthase (ADPGlc) (EC 2.4.1.21), encoded by WP_029653304.1 or WP_029653481.1.
- Glycogen + Phosphate -> D-Glucose 1-phosphate in the cytosol. Glycogen phosphorylase, encoded by WP_029653480.1 or WP_029653482.1 or WP_029653487.1.

Genes: WP_029653525.1, WP_029655412.1, WP_029652555.1, WP_029653980.1, WP_029654586.1, WP_029653482.1, WP_029653480.1, WP_029653487.1, WP_029653304.1, WP_029653481.1, WP_029653483.1, WP_029653891.1, WP_029652337.1, WP_029652338.1, WP_029653639.1, WP_029654477.1, WP_029652314.1, WP_029652554.1, WP_029652412.1, WP_029653353.1, WP_029653937.1, WP_029653893.1, WP_029653920.1

Subsystem: Glycolysis / Gluconeogenesis